pyrimidine ribonucleotides interconversion

Organism: Linum usitatissimum
Source: FlaxCyc enzyme list, placed on PMN pathways by enzyme name (computationally predicted pathway/genome database)

Reactions in order:
1. 2 H2O + UTP => 2 H+ + 2 phosphate + UMP (EC 3.6.1.5; RXN-12199)
   no enzyme is linked to this step in the database
   follows step 5
2. UDP + H2O => phosphate + UMP + H+ (EC 3.6.1.6; RXN-12197)
   no enzyme is linked to this step in the database
   follows step 3
3. ATP + UMP => ADP + UDP (EC 2.7.4.22, 2.7.4.14; RXN-12002)
   enzyme: UMP kinase, encoded by LUS10008988.G, LUS10031611.G, LUS10020884.G, LUS10033492.G, LUS10033733.G, LUS10031714.G, LUS10019509.G, LUS10031135.G
   follows step 1
4. H2O + UTP => H+ + phosphate + UDP (EC 3.6.1.15; RXN-12196)
   no enzyme is linked to this step in the database
   follows step 5
5. ATP + UDP => ADP + UTP (EC 2.7.4.6; UDPKIN-RXN)
   no enzyme is linked to this step in the database
   follows step 3
6. ATP + UTP + L-glutamine + H2O => 2 H+ + ADP + phosphate + CTP + L-glutamate (EC 6.3.4.2; CTPSYN-RXN)
   enzyme: CTP synthetase, encoded by LUS10010020.G, LUS10038403.G, LUS10001218.G, LUS10025042.G, LUS10025043.G
7. H2O + CTP => H+ + phosphate + CDP (EC 3.6.1.15; RXN-12195)
   no enzyme is linked to this step in the database
8. ADP + CTP => ATP + CDP (EC 2.7.4.6; CDPKIN-RXN)
   no enzyme is linked to this step in the database
   follows step 6
9. CDP + H2O => phosphate + CMP + H+ (EC 3.6.1.6; RXN-12198)
   no enzyme is linked to this step in the database
   follows step 7, 11
10. 2 H2O + CTP => 2 H+ + 2 phosphate + CMP (EC 3.6.1.5; RXN-12200)
   no enzyme is linked to this step in the database
   follows step 6
11. ATP + CMP <=> ADP + CDP (EC 2.7.4.14, 2.7.4.25; RXN-11832)
   enzyme: CMP kinase, encoded by LUS10031611.G, LUS10033733.G, LUS10031714.G, LUS10019509.G, LUS10031135.G
   follows step 9

Genes (13): LUS10008988.G, LUS10031611.G, LUS10020884.G, LUS10033492.G, LUS10033733.G, LUS10031714.G, LUS10019509.G, LUS10031135.G, LUS10010020.G, LUS10038403.G, LUS10001218.G, LUS10025042.G, LUS10025043.G

Identifier: PWY-5687
Synonyms: pyrimidine biosynthesis
Pathway class: Pyrimidine Nucleotide Biosynthesis
Linked pathways: UMP -> UMP biosynthesis I

Summary (from the reference record of this pathway):
General Background Pyrimidine and purine nucleotides represent fundamental compounds central to both primary metabolism and many aspects of secondary plant metabolism. Involved in many cellular processes, pyrimidines are considered of vital importance for growth, development and reproduction [PMID 16669783, 9576794]. The de novo biosynthesis of pyrimidine ribonucleotides gives rise to uridine-5'-phosphate (UMP) from which all other pyrimidines within the cell are derived. Further phosphotransfer and nucleotide modification reactions (illustrated in this pathway) convert the monophosphate to diphosphate and triphosphate nucleotides. UDP is of special importance as it serves as a glycosyl carrier in a plethora of reactions involved in many primary and secondary metabolism pathways. About This Pathway The pyrimidine nucleotide metabolism enclosing phosphotransfer and nucleotide modification routes appears to connect to a network of interacting metabolic pathways involved in growth and development which is not well understood [PMID 15561724]. The first enzyme of the pathway, uridylate kinase, catalyzes the phosphorylation of UMP to form UDP. The enzyme from plants catalyzes both the formation of UDP and CDP from their corresponding monophosphates, and was thus named UMP/CMP kinase [PMID 15604701]. The conserved glycine-rich sequence GGPG(S/A)GK, a hallmark for all eukaryotic monophosphokinases [PMID 17143579], has been found of significant importance for ATP binding and enzyme catalysis [PMID 1303803]. The next enzyme in the pathway, nucleoside diphosphate kinase (NDK), catalyzes a reaction in which the terminal phosphate of a nucleoside-triphosphate is transferred to a nucleoside-diphosphate - in this case, the transfer of a phosphate from ATP to UDP, forming UTP. The enzyme has a broad substrate specificity, and is involved in the biosynthesis of several nucleoside-triphosphates, including formation of CTP from CDP. In Arabidopsis thaliana the enzyme is encoded by a small gene family and has been demonstrated to mediate polar auxin transport in plants [PMID 15927941] and interact with other proteins conferring stress tolerance [PMID 12506203]. Interconversion between thymidine and cytidine nucleosides is made possible by the glutamine (or ammonia)-dependnet enzyme CTP synthetase.
